# Chromatin organisation > DNA methylation > ROS1-mediated DNA demethylation > ROS1-recruitment complex > transposon-derived factor HDP1

Organism: Ananas comosus
Source: MapMan bin assignment (PLAZA 5.0)

Genes assigned to this bin (2):
- Aco014858
- Aco025000

Identifier: 12.5.3.2.4
Parent bin: Chromatin organisation > DNA methylation > ROS1-mediated DNA demethylation > ROS1-recruitment complex
